Acarbose and validamycin biosynthesis - Ruegeria conchae
KEGG pathway rcon00525
Organism: Ruegeria conchae (Prokaryotes > Bacteria > Alphaproteobacteria > Ruegeria)
Genes are placed on KEGG's reference pathway by orthology. The organism may not use every step.
Class: Metabolism > Biosynthesis of other secondary metabolites

Reactions
D-Glucose 1-phosphate => dTDP-glucose. dTTP + D-Glucose 1-phosphate <=> Diphosphate + dTDP-glucose (R02328, EC 2.7.7.24). Catalysed by glucose-1-phosphate thymidylyltransferase: rfbA (K3740_21275).
dTDP-glucose => dTDP-4-oxo-6-deoxy-D-glucose. dTDP-glucose <=> dTDP-4-oxo-6-deoxy-D-glucose + H2O (R06513, EC 4.2.1.46). Catalysed by dTDP-glucose 4,6-dehydratase: rfbB (K3740_21285).
